Reactions with no subsystem in Tetrapisispora phaffii (part 5 of 11)
Subsystem of Tetrapisispora_phaffii (Yeast-Species-GEMs, models), a genome-scale metabolic model of Tetrapisispora phaffii. It holds 1834 reactions and 366 genes.

- isobutyraldehyde [cytoplasm] ⇌ isobutyraldehyde [extracellular]. 2-methylpropanal transport, no gene assigned.
- isobutyraldehyde [cytoplasm] ⇌ isobutyraldehyde [mitochondrion]. 2-methylpropanal transport, no gene assigned.
- 2-phenylethanol [extracellular] ⇌ 2-phenylethanol [cytoplasm]. 2-phenylethanol transport, no gene assigned.
- 2-phenylethanol [mitochondrion] ⇌ 2-phenylethanol [cytoplasm]. 2-phenylethanol transport, no gene assigned.
- (2S)-2-isopropyl-3-oxosuccinate [cytoplasm] ⇌ (2S)-2-isopropyl-3-oxosuccinate [mitochondrion]. 3-carboxy-4-methyl-2-oxopentanoate transport, no gene assigned.
- (S)-3-methyl-2-oxopentanoate [extracellular] ⇌ (S)-3-methyl-2-oxopentanoate [cytoplasm]. 3-methyl-oxopentanoate trasport, no gene assigned.
- (S)-3-methyl-2-oxopentanoate [cytoplasm] ⇌ (S)-3-methyl-2-oxopentanoate [mitochondrion]. 3-methyl-2-oxopentanoate transport, no gene assigned.
- 3-methylbutanal [cytoplasm] ⇌ 3-methylbutanal [extracellular]. 3-methylbutanal transport, no gene assigned.
- 3-methylbutanal [cytoplasm] ⇌ 3-methylbutanal [mitochondrion]. 3-methylbutanal transport, no gene assigned.
- 3-hexaprenyl-4-hydroxybenzoic acid [cytoplasm] ⇌ 3-hexaprenyl-4-hydroxybenzoic acid [mitochondrion]. 3-octaprenyl-4-hydroxybenzoate transport, no gene assigned.
- 5'-phosphoribosyl-5-aminoimidazole + 2 H+ → 4-amino-5-hydroxymethyl-2-methylpyrimidine + glycolaldehyde + phosphate in the cytoplasm. 4-amino-5-hydroxymethyl-2-methylpyrimidine synthetase, encoded by THI5.
- glycolaldehyde [cytoplasm] ⇌ glycolaldehyde [mitochondrion]. glycoaldehyde transport, no gene assigned.
- glycolaldehyde [extracellular] ⇌ glycolaldehyde [cytoplasm]. glycoaldehyde transport, no gene assigned.
- 4-hydroxy-2-oxoglutarate [cytoplasm] ⇌ 4-hydroxy-2-oxoglutarate [mitochondrion]. 4-hydroxy-2-oxoglutarate transport, no gene assigned.
- 4-hydroxy-2-oxoglutarate [cytoplasm] ⇌ 4-hydroxy-2-oxoglutarate [peroxisome]. 4-hydroxy-2-oxoglutarate transport, no gene assigned.
- AMP + H2O → adenosine + phosphate in the cytoplasm. 5'-nucleotidase (AMP), no gene assigned.
- dCMP + H2O → deoxycytidine + phosphate in the cytoplasm. 5'-nucleotidase (dCMP), no gene assigned.
- H2O + xanthosine-5-phosphate → phosphate + xanthosine in the cytoplasm. 5'-nucleotidase (XMP), no gene assigned.
- 5-aminolevulinate [cytoplasm] ⇌ 5-aminolevulinate [mitochondrion]. 5-aminolevulinate transport, no gene assigned.
- 5-formyltetrahydrofolic acid + ATP → 5,10-methenyl-THF + ADP + phosphate in the mitochondrion. 5-formethyltetrahydrofolate cyclo-ligase, encoded by FAU1.
- 7,8-diaminononanoate [extracellular] ⇌ 7,8-diaminononanoate [cytoplasm]. 7,8-diaminononanoate transport, no gene assigned.
- O-acetylcarnitine [peroxisome] → O-acetylcarnitine [cytoplasm]. acetylcarnitine transport, no gene assigned.
- ADP [cytoplasm] ⇌ ADP [nucleus]. ADP transport, no gene assigned.
- ADP [cytoplasm] ⇌ ADP [endoplasmic reticulum]. ADP transport, no gene assigned.
- AMP [nucleus] ⇌ AMP [cytoplasm]. AMP transport, no gene assigned.
- ATP [cytoplasm] ⇌ ATP [nucleus]. ATP diffusion, no gene assigned.
- ATP [cytoplasm] ⇌ ATP [endoplasmic reticulum]. ATP transport, no gene assigned.
- CO2 + H2O ⇌ bicarbonate + H+ in the mitochondrion. bicarbonate formation, no gene assigned.
- CO2 + H2O ⇌ bicarbonate + H+ in the nucleus. bicarbonate formation, no gene assigned.
- bicarbonate [cytoplasm] ⇌ bicarbonate [nucleus]. bicarbonate transport, no gene assigned.
- CO2 + H2O ⇌ bicarbonate + H+ in the cytoplasm. bicarbonate formation, encoded by NCE103.
- CO2 + H2O ⇌ bicarbonate + H+ in the extracellular. bicarbonate formation, no gene assigned.
- ceramide-1 (C24) [Golgi] ⇌ ceramide-1 (C24) [endoplasmic reticulum]. ceramide transport, no gene assigned.
- ceramide-1 (C24) + H+ + NADPH + oxygen → ceramide-2' (C24) + H2O + NADP(+) in the endoplasmic reticulum. ceramide-1 hydroxylase (24C) (EC 1.-.-.-), encoded by SCS7.
- ceramide-2' (C24) [endoplasmic reticulum] ⇌ ceramide-2' (C24) [Golgi]. ceramide-2' (sphinganine:n-C24:0OH) transport, no gene assigned.
- ceramide-2' (C24) [Golgi] + 1-phosphatidyl-1D-myo-inositol (1-16:0, 2-16:1) [Golgi membrane] → inositol-P-ceramide B' (C24) [Golgi] + diglyceride (1-16:0, 2-16:1) [Golgi membrane]. IPC synthase (PI (1-16:0, 2-16:1) ceramide-2' (C24)) (EC 2.-.-.-), encoded by KEI1 and AUR1.
- inositol-P-ceramide B' (C24) [Golgi] → 0.910264 inositol-P-ceramide backbone [Golgi] + 0.284483 C18:0 chain [cytoplasm] + 0.368644 C24:0 chain [cytoplasm]. inositol-P-ceramide B' (C24) [Golgi] SLIME rxn, no gene assigned. NOTES: pseudo-reaction part of the SLIMEr formalism (PR #112); units in mg/gDWh
- inositol-P-ceramide backbone [Golgi] → inositol-P-ceramide backbone [cytoplasm]. inositol-P-ceramide transport, no gene assigned. NOTES: pseudo-reaction part of the SLIMEr formalism (PR #112); units in mg/gDWh
- inositol-P-ceramide B' (C24) [Golgi] ⇌ inositol-P-ceramide B' (C24) [endoplasmic reticulum]. IPC transport, no gene assigned.
- ceramide-2' (C24) [Golgi] + 1-phosphatidyl-1D-myo-inositol (1-16:1, 2-16:1) [Golgi membrane] → inositol-P-ceramide B' (C24) [Golgi] + diglyceride (1-16:1, 2-16:1) [Golgi membrane]. IPC synthase (PI (1-16:1, 2-16:1) ceramide-2' (C24)) (EC 2.-.-.-), encoded by KEI1 and AUR1.
- ceramide-2' (C24) [Golgi] + 1-phosphatidyl-1D-myo-inositol (1-18:0, 2-16:1) [Golgi membrane] → inositol-P-ceramide B' (C24) [Golgi] + diglyceride (1-18:0, 2-16:1) [Golgi membrane]. IPC synthase (PI (1-18:0, 2-16:1) ceramide-2' (C24)) (EC 2.-.-.-), encoded by KEI1 and AUR1.
- ceramide-2' (C24) [Golgi] + 1-phosphatidyl-1D-myo-inositol (1-18:1, 2-16:1) [Golgi membrane] → inositol-P-ceramide B' (C24) [Golgi] + diglyceride (1-18:1, 2-16:1) [Golgi membrane]. IPC synthase (PI (1-18:1, 2-16:1) ceramide-2' (C24)) (EC 2.-.-.-), encoded by KEI1 and AUR1.
- ceramide-2' (C24) [Golgi] + 1-phosphatidyl-1D-myo-inositol (1-16:0, 2-18:1) [Golgi membrane] → inositol-P-ceramide B' (C24) [Golgi] + diglyceride (1-16:0, 2-18:1) [Golgi membrane]. IPC synthase (PI (1-16:0, 2-18:1) ceramide-2' (C24)) (EC 2.-.-.-), encoded by KEI1 and AUR1.
- ceramide-2' (C24) [Golgi] + 1-phosphatidyl-1D-myo-inositol (1-16:1, 2-18:1) [Golgi membrane] → inositol-P-ceramide B' (C24) [Golgi] + diglyceride (1-16:1, 2-18:1) [Golgi membrane]. IPC synthase (PI (1-16:1, 2-18:1) ceramide-2' (C24)) (EC 2.-.-.-), encoded by KEI1 and AUR1.
- ceramide-2' (C24) [Golgi] + 1-phosphatidyl-1D-myo-inositol (1-18:0, 2-18:1) [Golgi membrane] → inositol-P-ceramide B' (C24) [Golgi] + diglyceride (1-18:0, 2-18:1) [Golgi membrane]. IPC synthase (PI (1-18:0, 2-18:1) ceramide-2' (C24)) (EC 2.-.-.-), encoded by KEI1 and AUR1.
- ceramide-2' (C24) [Golgi] + 1-phosphatidyl-1D-myo-inositol (1-18:1, 2-18:1) [Golgi membrane] → inositol-P-ceramide B' (C24) [Golgi] + diglyceride (1-18:1, 2-18:1) [Golgi membrane]. IPC synthase (PI (1-18:1, 2-18:1) ceramide-2' (C24)) (EC 2.-.-.-), encoded by KEI1 and AUR1.
- ceramide-2' (C24) [Golgi] → 0.668141 ceramide backbone [Golgi] + 0.284483 C18:0 chain [cytoplasm] + 0.368644 C24:0 chain [cytoplasm]. ceramide-2' (C24) [Golgi] SLIME rxn, no gene assigned. NOTES: pseudo-reaction part of the SLIMEr formalism (PR #112); units in mg/gDWh
- ceramide backbone [Golgi] → ceramide backbone [cytoplasm]. ceramide transport, no gene assigned. NOTES: pseudo-reaction part of the SLIMEr formalism (PR #112); units in mg/gDWh
- ceramide-2 (C24) [Golgi] ⇌ ceramide-2 (C24) [endoplasmic reticulum]. ceramide transport, no gene assigned.
- ceramide-2 (C24) + H+ + NADPH + oxygen → ceramide-3 (C24) + H2O + NADP(+) in the endoplasmic reticulum. ceramide-3 synthase (24C) (EC 1.-.-.-), encoded by SCS7.
- ceramide-3 (C24) + H+ + NADPH + oxygen → ceramide-4 (C24) + H2O + NADP(+) in the endoplasmic reticulum. ceramide-4 synthase (24C) (EC 1.-.-.-), encoded by SCS7.
- ceramide-4 (C24) [Golgi] ⇌ ceramide-4 (C24) [endoplasmic reticulum]. ceramide transport, no gene assigned.
- ceramide-3 (C24) [endoplasmic reticulum] ⇌ ceramide-3 (C24) [Golgi]. ceramide-3 (Phytosphingosine:n-C24:0OH) transport, no gene assigned.
- ceramide-3 (C24) [Golgi] + 1-phosphatidyl-1D-myo-inositol (1-16:0, 2-16:1) [Golgi membrane] → inositol-P-ceramide C (C24) [Golgi] + diglyceride (1-16:0, 2-16:1) [Golgi membrane]. IPC synthase (PI (1-16:0, 2-16:1) ceramide-3 (C24)) (EC 2.-.-.-), encoded by KEI1 and AUR1.
- inositol-P-ceramide C (C24) [Golgi] → 0.926263 inositol-P-ceramide backbone [Golgi] + 0.284483 C18:0 chain [cytoplasm] + 0.368644 C24:0 chain [cytoplasm]. inositol-P-ceramide C (C24) [Golgi] SLIME rxn, no gene assigned. NOTES: pseudo-reaction part of the SLIMEr formalism (PR #112); units in mg/gDWh
- inositol-P-ceramide C (C24) [Golgi] ⇌ inositol-P-ceramide C (C24) [endoplasmic reticulum]. IPC transport, no gene assigned.
- ceramide-3 (C24) [Golgi] + 1-phosphatidyl-1D-myo-inositol (1-16:1, 2-16:1) [Golgi membrane] → inositol-P-ceramide C (C24) [Golgi] + diglyceride (1-16:1, 2-16:1) [Golgi membrane]. IPC synthase (PI (1-16:1, 2-16:1) ceramide-3 (C24)) (EC 2.-.-.-), encoded by KEI1 and AUR1.
- ceramide-3 (C24) [Golgi] + 1-phosphatidyl-1D-myo-inositol (1-18:0, 2-16:1) [Golgi membrane] → inositol-P-ceramide C (C24) [Golgi] + diglyceride (1-18:0, 2-16:1) [Golgi membrane]. IPC synthase (PI (1-18:0, 2-16:1) ceramide-3 (C24)) (EC 2.-.-.-), encoded by KEI1 and AUR1.
- ceramide-3 (C24) [Golgi] + 1-phosphatidyl-1D-myo-inositol (1-18:1, 2-16:1) [Golgi membrane] → inositol-P-ceramide C (C24) [Golgi] + diglyceride (1-18:1, 2-16:1) [Golgi membrane]. IPC synthase (PI (1-18:1, 2-16:1) ceramide-3 (C24)) (EC 2.-.-.-), encoded by KEI1 and AUR1.
- ceramide-3 (C24) [Golgi] + 1-phosphatidyl-1D-myo-inositol (1-16:0, 2-18:1) [Golgi membrane] → inositol-P-ceramide C (C24) [Golgi] + diglyceride (1-16:0, 2-18:1) [Golgi membrane]. IPC synthase (PI (1-16:0, 2-18:1) ceramide-3 (C24)) (EC 2.-.-.-), encoded by KEI1 and AUR1.
- ceramide-3 (C24) [Golgi] + 1-phosphatidyl-1D-myo-inositol (1-16:1, 2-18:1) [Golgi membrane] → inositol-P-ceramide C (C24) [Golgi] + diglyceride (1-16:1, 2-18:1) [Golgi membrane]. IPC synthase (PI (1-16:1, 2-18:1) ceramide-3 (C24)) (EC 2.-.-.-), encoded by KEI1 and AUR1.
- ceramide-3 (C24) [Golgi] + 1-phosphatidyl-1D-myo-inositol (1-18:0, 2-18:1) [Golgi membrane] → inositol-P-ceramide C (C24) [Golgi] + diglyceride (1-18:0, 2-18:1) [Golgi membrane]. IPC synthase (PI (1-18:0, 2-18:1) ceramide-3 (C24)) (EC 2.-.-.-), encoded by KEI1 and AUR1.
- ceramide-3 (C24) [Golgi] + 1-phosphatidyl-1D-myo-inositol (1-18:1, 2-18:1) [Golgi membrane] → inositol-P-ceramide C (C24) [Golgi] + diglyceride (1-18:1, 2-18:1) [Golgi membrane]. IPC synthase (PI (1-18:1, 2-18:1) ceramide-3 (C24)) (EC 2.-.-.-), encoded by KEI1 and AUR1.
- ceramide-3 (C24) [Golgi] → 0.684141 ceramide backbone [Golgi] + 0.284483 C18:0 chain [cytoplasm] + 0.368644 C24:0 chain [cytoplasm]. ceramide-3 (C24) [Golgi] SLIME rxn, no gene assigned. NOTES: pseudo-reaction part of the SLIMEr formalism (PR #112); units in mg/gDWh
- ceramide-1 (C26) [Golgi] ⇌ ceramide-1 (C26) [endoplasmic reticulum]. ceramide transport, no gene assigned.
- ceramide-1 (C26) + H+ + NADPH + oxygen → ceramide-2' (C26) + H2O + NADP(+) in the endoplasmic reticulum. ceramide-1 hydroxylase (26C) (EC 1.-.-.-), encoded by SCS7.
- ceramide-2' (C26) [endoplasmic reticulum] ⇌ ceramide-2' (C26) [Golgi]. ceramide-2' (sphinganine:n-C26:0OH) transport, no gene assigned.
- ceramide-2' (C26) [Golgi] + 1-phosphatidyl-1D-myo-inositol (1-16:0, 2-16:1) [Golgi membrane] → inositol-P-ceramide B' (C26) [Golgi] + diglyceride (1-16:0, 2-16:1) [Golgi membrane]. IPC synthase (PI (1-16:0, 2-16:1) ceramide-2' (C26)) (EC 2.-.-.-), encoded by KEI1 and AUR1.
- inositol-P-ceramide B' (C26) [Golgi] → 0.938317 inositol-P-ceramide backbone [Golgi] + 0.284483 C18:0 chain [cytoplasm] + 0.396698 C26:0 chain [cytoplasm]. inositol-P-ceramide B' (C26) [Golgi] SLIME rxn, no gene assigned. NOTES: pseudo-reaction part of the SLIMEr formalism (PR #112); units in mg/gDWh
- inositol-P-ceramide B' (C26) [Golgi] ⇌ inositol-P-ceramide B' (C26) [endoplasmic reticulum]. IPC transport, no gene assigned.
- ceramide-2' (C26) [Golgi] + 1-phosphatidyl-1D-myo-inositol (1-16:1, 2-16:1) [Golgi membrane] → inositol-P-ceramide B' (C26) [Golgi] + diglyceride (1-16:1, 2-16:1) [Golgi membrane]. IPC synthase (PI (1-16:1, 2-16:1) ceramide-2' (C26)) (EC 2.-.-.-), encoded by KEI1 and AUR1.
- ceramide-2' (C26) [Golgi] + 1-phosphatidyl-1D-myo-inositol (1-18:0, 2-16:1) [Golgi membrane] → inositol-P-ceramide B' (C26) [Golgi] + diglyceride (1-18:0, 2-16:1) [Golgi membrane]. IPC synthase (PI (1-18:0, 2-16:1) ceramide-2' (C26)) (EC 2.-.-.-), encoded by KEI1 and AUR1.
- ceramide-2' (C26) [Golgi] + 1-phosphatidyl-1D-myo-inositol (1-18:1, 2-16:1) [Golgi membrane] → inositol-P-ceramide B' (C26) [Golgi] + diglyceride (1-18:1, 2-16:1) [Golgi membrane]. IPC synthase (PI (1-18:1, 2-16:1) ceramide-2' (C26)) (EC 2.-.-.-), encoded by KEI1 and AUR1.
- ceramide-2' (C26) [Golgi] + 1-phosphatidyl-1D-myo-inositol (1-16:0, 2-18:1) [Golgi membrane] → inositol-P-ceramide B' (C26) [Golgi] + diglyceride (1-16:0, 2-18:1) [Golgi membrane]. IPC synthase (PI (1-16:0, 2-18:1) ceramide-2' (C26)) (EC 2.-.-.-), encoded by KEI1 and AUR1.
- ceramide-2' (C26) [Golgi] + 1-phosphatidyl-1D-myo-inositol (1-16:1, 2-18:1) [Golgi membrane] → inositol-P-ceramide B' (C26) [Golgi] + diglyceride (1-16:1, 2-18:1) [Golgi membrane]. IPC synthase (PI (1-16:1, 2-18:1) ceramide-2' (C26)) (EC 2.-.-.-), encoded by KEI1 and AUR1.
- ceramide-2' (C26) [Golgi] + 1-phosphatidyl-1D-myo-inositol (1-18:0, 2-18:1) [Golgi membrane] → inositol-P-ceramide B' (C26) [Golgi] + diglyceride (1-18:0, 2-18:1) [Golgi membrane]. IPC synthase (PI (1-18:0, 2-18:1) ceramide-2' (C26)) (EC 2.-.-.-), encoded by KEI1 and AUR1.
- ceramide-2' (C26) [Golgi] + 1-phosphatidyl-1D-myo-inositol (1-18:1, 2-18:1) [Golgi membrane] → inositol-P-ceramide B' (C26) [Golgi] + diglyceride (1-18:1, 2-18:1) [Golgi membrane]. IPC synthase (PI (1-18:1, 2-18:1) ceramide-2' (C26)) (EC 2.-.-.-), encoded by KEI1 and AUR1.
- ceramide-2' (C26) [Golgi] → 0.696195 ceramide backbone [Golgi] + 0.284483 C18:0 chain [cytoplasm] + 0.396698 C26:0 chain [cytoplasm]. ceramide-2' (C26) [Golgi] SLIME rxn, no gene assigned. NOTES: pseudo-reaction part of the SLIMEr formalism (PR #112); units in mg/gDWh
- ceramide-2 (C26) [Golgi] ⇌ ceramide-2 (C26) [endoplasmic reticulum]. ceramide transport, no gene assigned.
- ceramide-2 (C26) + H+ + NADPH + oxygen → ceramide-3 (C26) + H2O + NADP(+) in the endoplasmic reticulum. ceramide-3 synthase (26C) (EC 1.-.-.-), encoded by SCS7.
- ceramide-3 (C26) + H+ + NADPH + oxygen → ceramide-4 (C26) + H2O + NADP(+) in the endoplasmic reticulum. ceramide-4 synthase (26C) (EC 1.-.-.-), encoded by SCS7.
- ceramide-4 (C26) [Golgi] ⇌ ceramide-4 (C26) [endoplasmic reticulum]. ceramide transport, no gene assigned.
- ceramide-3 (C26) [endoplasmic reticulum] ⇌ ceramide-3 (C26) [Golgi]. ceramide-3 (Phytosphingosine:n-C26:0OH) transport, no gene assigned.
- ceramide-3 (C26) [Golgi] + 1-phosphatidyl-1D-myo-inositol (1-16:0, 2-16:1) [Golgi membrane] → inositol-P-ceramide C (C26) [Golgi] + diglyceride (1-16:0, 2-16:1) [Golgi membrane]. IPC synthase (PI (1-16:0, 2-16:1) ceramide-3 (C26)) (EC 2.-.-.-), encoded by KEI1 and AUR1.
- inositol-P-ceramide C (C26) [Golgi] → 0.954317 inositol-P-ceramide backbone [Golgi] + 0.284483 C18:0 chain [cytoplasm] + 0.396698 C26:0 chain [cytoplasm]. inositol-P-ceramide C (C26) [Golgi] SLIME rxn, no gene assigned. NOTES: pseudo-reaction part of the SLIMEr formalism (PR #112); units in mg/gDWh
- inositol-P-ceramide C (C26) [Golgi] ⇌ inositol-P-ceramide C (C26) [endoplasmic reticulum]. IPC transport, no gene assigned.
- ceramide-3 (C26) [Golgi] + 1-phosphatidyl-1D-myo-inositol (1-16:1, 2-16:1) [Golgi membrane] → inositol-P-ceramide C (C26) [Golgi] + diglyceride (1-16:1, 2-16:1) [Golgi membrane]. IPC synthase (PI (1-16:1, 2-16:1) ceramide-3 (C26)) (EC 2.-.-.-), encoded by KEI1 and AUR1.
- ceramide-3 (C26) [Golgi] + 1-phosphatidyl-1D-myo-inositol (1-18:0, 2-16:1) [Golgi membrane] → inositol-P-ceramide C (C26) [Golgi] + diglyceride (1-18:0, 2-16:1) [Golgi membrane]. IPC synthase (PI (1-18:0, 2-16:1) ceramide-3 (C26)) (EC 2.-.-.-), encoded by KEI1 and AUR1.
- ceramide-3 (C26) [Golgi] + 1-phosphatidyl-1D-myo-inositol (1-18:1, 2-16:1) [Golgi membrane] → inositol-P-ceramide C (C26) [Golgi] + diglyceride (1-18:1, 2-16:1) [Golgi membrane]. IPC synthase (PI (1-18:1, 2-16:1) ceramide-3 (C26)) (EC 2.-.-.-), encoded by KEI1 and AUR1.
- ceramide-3 (C26) [Golgi] + 1-phosphatidyl-1D-myo-inositol (1-16:0, 2-18:1) [Golgi membrane] → inositol-P-ceramide C (C26) [Golgi] + diglyceride (1-16:0, 2-18:1) [Golgi membrane]. IPC synthase (PI (1-16:0, 2-18:1) ceramide-3 (C26)) (EC 2.-.-.-), encoded by KEI1 and AUR1.
- ceramide-3 (C26) [Golgi] + 1-phosphatidyl-1D-myo-inositol (1-16:1, 2-18:1) [Golgi membrane] → inositol-P-ceramide C (C26) [Golgi] + diglyceride (1-16:1, 2-18:1) [Golgi membrane]. IPC synthase (PI (1-16:1, 2-18:1) ceramide-3 (C26)) (EC 2.-.-.-), encoded by KEI1 and AUR1.
- ceramide-3 (C26) [Golgi] + 1-phosphatidyl-1D-myo-inositol (1-18:0, 2-18:1) [Golgi membrane] → inositol-P-ceramide C (C26) [Golgi] + diglyceride (1-18:0, 2-18:1) [Golgi membrane]. IPC synthase (PI (1-18:0, 2-18:1) ceramide-3 (C26)) (EC 2.-.-.-), encoded by KEI1 and AUR1.
- ceramide-3 (C26) [Golgi] + 1-phosphatidyl-1D-myo-inositol (1-18:1, 2-18:1) [Golgi membrane] → inositol-P-ceramide C (C26) [Golgi] + diglyceride (1-18:1, 2-18:1) [Golgi membrane]. IPC synthase (PI (1-18:1, 2-18:1) ceramide-3 (C26)) (EC 2.-.-.-), encoded by KEI1 and AUR1.
- ceramide-3 (C26) [Golgi] → 0.712194 ceramide backbone [Golgi] + 0.284483 C18:0 chain [cytoplasm] + 0.396698 C26:0 chain [cytoplasm]. ceramide-3 (C26) [Golgi] SLIME rxn, no gene assigned. NOTES: pseudo-reaction part of the SLIMEr formalism (PR #112); units in mg/gDWh
- choline [cell envelope] ⇌ choline [cytoplasm]. choline transport, encoded by HNM1 or PNS1.
- choline [cytoplasm] ⇌ choline [extracellular]. Protein PNS1 (pH nine-sensitive protein 1), encoded by PNS1. NOTES: added after new annotation (PR #142)
- choline [extracellular] + H+ [extracellular] → choline [cytoplasm] + H+ [cytoplasm]. choline transport, encoded by HNM1.
- chorismate → 4-hydroxybenzoate + pyruvate in the cytoplasm. chorismate pyruvate lyase, no gene assigned.
- CMP + H2O → cytosine + ribose-5-phosphate in the cytoplasm. CMP nucleosidase, no gene assigned.
- CO2 [cytoplasm] ⇌ CO2 [endoplasmic reticulum]. CO2 transport, no gene assigned.
- CO2 [nucleus] ⇌ CO2 [cytoplasm]. CO2 transport, no gene assigned.
- CO2 [cytoplasm] ⇌ CO2 [peroxisome]. CO2 transport, no gene assigned.
- CO2 [cytoplasm] ⇌ CO2 [mitochondrion]. CO2 transport, no gene assigned.
- CO2 [cytoplasm] ⇌ CO2 [extracellular]. CO2 transport, no gene assigned.
- CoA [cytoplasm] ⇌ CoA [endoplasmic reticulum]. coenzyme A transport, no gene assigned.
- CoA [cytoplasm] ⇌ CoA [nucleus]. coenzyme A transport, no gene assigned.
- CoA [peroxisome] ⇌ CoA [cytoplasm]. coenzyme A transport, no gene assigned.
- ATP + CMP → ADP + CDP in the cytoplasm. cytidylate kinase (CMP), no gene assigned.
- CDP [cytoplasm] ⇌ CDP [nucleus]. CDP transport, no gene assigned.
- CDP [cytoplasm] ⇌ CDP [endoplasmic reticulum membrane]. CDP transport, cytoplasm-ER membrane, no gene assigned.
- ATP + dCMP ⇌ ADP + dCDP in the cytoplasm. cytidylate kinase (dCMP), no gene assigned.
- dCDP [cytoplasm] ⇌ dCDP [nucleus]. dCDP transport, no gene assigned.
- D-arabinose [extracellular] ⇌ D-arabinose [cytoplasm]. D-arabinose transport, encoded by HXT7 or HXT4.
- D-arabinose + NAD → D-arabinono-1,4-lactone + H+ + NADH in the cytoplasm. D-arabinose 1-dehydrogenase (NAD) (EC 1.1.1.116), encoded by ARA2.
- D-arabinono-1,4-lactone + oxygen ⇌ dehydro-D-arabinono-1,4-lactone + hydrogen peroxide in the cytoplasm. D-arabinono-1,4-lactone oxidase (EC 1.1.3.37), encoded by ALO1.
- D-arabinose + H+ + NADPH → NADP(+) + D-arabinitol in the cytoplasm. arabinose reductase (D-arabinose), no gene assigned. NOTES: added after the Biolog update (PR #149); D-arabinose_C Source
- NAD + D-arabinitol → D-xylulose + H+ + NADH in the cytoplasm. D-arabinitol:NAT 4-oxidoreductase (EC 1.1.1.11), no gene assigned. NOTES: added after the Biolog update (PR #149); rhea:17921;D-arabinose_C Source
- D-erythrose 4-phosphate [cytoplasm] ⇌ D-erythrose 4-phosphate [mitochondrion]. D-erythrose 4-phosphate transport, no gene assigned.
- alpha-D-glucosamine 6-phosphate [extracellular] ⇌ alpha-D-glucosamine 6-phosphate [cytoplasm]. D-glucosamine 6-phosphate uniport, no gene assigned.
- alpha-D-glucosamine 6-phosphate + H2O → ammonium + D-fructose 6-phosphate in the cytoplasm. glucosamine-6-phosphate deaminase, no gene assigned.
- D-tagatofuranose 6-phosphate ⇌ D-fructose 6-phosphate in the cytoplasm. D-tagatose 6-phosphate 4-epimerase, no gene assigned. NOTES: added after the Biolog update (PR #149); D-tagatose_C Source
- D-glucitol [extracellular] ⇌ D-glucitol [cytoplasm]. D-sorbitol transport, encoded by HXT15 or HXT13 or HXT16 or HXT17.
- D-xylose [extracellular] ⇌ D-xylose [cytoplasm]. D-xylose transport, encoded by HXT4.
- ATP + H+ + H2O → ammonium + ITP in the cytoplasm. ATP deamination, no gene assigned.
- ADP + H+ + H2O → ammonium + IDP in the cytoplasm. ADP deamination, no gene assigned.
- deamido-NAD(+) [cytoplasm] ⇌ deamido-NAD(+) [nucleus]. deamino-NAD+ diffusion, no gene assigned.
- 2'-deoxyadenosine [extracellular] → 2'-deoxyadenosine [cytoplasm]. deoxyadenosine transport, no gene assigned.
- deoxycytidine [extracellular] → deoxycytidine [cytoplasm]. deoxycytidine transport, no gene assigned.
- 2'-deoxyguanosine [extracellular] → 2'-deoxyguanosine [cytoplasm]. deoxyguanosine transport, no gene assigned.
- 2'-deoxyinosine [extracellular] → 2'-deoxyinosine [cytoplasm]. deoxyinosine transport, no gene assigned.
- 2'-deoxyuridine [extracellular] → 2'-deoxyuridine [cytoplasm]. deoxyuridine transport, encoded by FUI1.
- 2'-deoxyuridine + ATP → ADP + dUMP + H+ in the cytoplasm. deoxyuridine kinase (ATP:deoxyuridine), no gene assigned.
- dUMP + H2O → 2'-deoxyuridine + phosphate in the cytoplasm. 5'-nucleotidase (dUMP), no gene assigned.
- dUMP [cytoplasm] ⇌ dUMP [nucleus]. dUMP transport, no gene assigned.
- 3'-dephospho-CoA + ATP → ADP + CoA + H+ in the cytoplasm. dephospho-CoA kinase, no gene assigned.
- dihydrofolic acid [cytoplasm] ⇌ dihydrofolic acid [mitochondrion]. dihydrofolate transport, no gene assigned.
- 7,8-dihydroneopterin 3'-triphosphate + H2O → 7,8-dihydroneopterin 3'-phosphate + diphosphate + H+ in the cytoplasm. dihydroneopterin triphosphate pyrophosphatase, no gene assigned.
- 7,8-dihydroneopterin 3'-phosphate + H2O → 7,8-dihydroneopterin + phosphate in the cytoplasm. dihydroneopterin monophosphate dephosphorylase (EC 3.6.-.-), encoded by GET3.
- 7,8-dihydroneopterin [cytoplasm] ⇌ 7,8-dihydroneopterin [mitochondrion]. dhnpt transport, no gene assigned.
- 7,8-dihydropteroate [cytoplasm] ⇌ 7,8-dihydropteroate [mitochondrion]. dihydropteroate transport, no gene assigned.
- dihydroxyacetone phosphate [mitochondrion] ⇌ dihydroxyacetone phosphate [cytoplasm]. dihydroxyacetone phosphate transport, no gene assigned.
- dihydroxyacetone phosphate → methylglyoxal + phosphate in the cytoplasm. methylglyoxal synthase, no gene assigned.
- (R)-lactate + H+ ⇌ H2O + methylglyoxal in the cytoplasm. (R)-lactate hydro-lyase (EC 4.2.1.130), encoded by SNO4 or HSP33 or HSP32. NOTES: added after new annotation (PR #142)
- dihydroxyacetone phosphate [cytoplasm] ⇌ dihydroxyacetone phosphate [endoplasmic reticulum membrane]. dihydroxyacetone phosphate transport, cytoplasm-ER membrane, no gene assigned.
- dihydroxyacetone phosphate [cytoplasm] ⇌ dihydroxyacetone phosphate [lipid particle]. dihydroxyacetone phosphate transport, cytoplasm-lipid particle, no gene assigned.
- diphosphate [cytoplasm] ⇌ diphosphate [peroxisome]. diphosphate transport, no gene assigned.
- dolichyl phosphate [cytoplasm] ⇌ dolichyl phosphate [endoplasmic reticulum]. dolichol phosphate transport, no gene assigned.
- H2O + Dolichyl diphosphate ⇌ dolichyl phosphate + phosphate in the endoplasmic reticulum. Dolichyl-diphosphate phosphohydrolase (EC 3.6.1.43), encoded by CAX4. NOTES: added after new annotation (PR #142)
- Dolichyl beta-D-glucosyl phosphate + G10599 ⇌ dolichyl phosphate + H+ + G00008 in the endoplasmic reticulum. dolichyl beta-D-glucosyl phosphate:D-Glc-alpha-(1->3)-D-Glc-alpha-(1->3)-D-Man-alpha-(1->2)-D-Man-alpha-(1->2)-D-Man-alpha-(1->3)-[D-Man-alpha-(1->2)-D-Man-alpha-(1->3)-[D-Man-alpha-(1->2)-D-Man-alpha-(1->6)]-D-Man-alpha-(1->6)]-D-Man-beta-(1->4)-D-GlcNAc-beta-(1->4)-D-GlcNAc-diphosphodolichol alpha-1,2-glucosyltransferase (EC 2.4.1.256), encoded by DIE2. NOTES: added after new annotation (PR #142)
- dolichyl D-mannosyl phosphate + G10595 ⇌ dolichyl phosphate + H+ + G10596 in the endoplasmic reticulum. Alpha-1,2-mannosyltransferase ALG9 (EC 2.4.1.259) (EC 2.4.1.261) (Asparagine-linked glycosylation protein 9) (Dol-P-Man:Man(6)GlcNAc(2)-PP-Dol alpha-1,2-mannosyltransferase) (Dol-P-Man:Man(8)GlcNAc(2)-PP-Dol alpha-1,2-mannosyltransferase), encoded by ALG9. NOTES: added after new annotation (PR #142)
- dolichyl D-mannosyl phosphate + G10597 ⇌ dolichyl phosphate + G00007 in the endoplasmic reticulum. Alpha-1,2-mannosyltransferase ALG9 (EC 2.4.1.259) (EC 2.4.1.261) (Asparagine-linked glycosylation protein 9) (Dol-P-Man:Man(6)GlcNAc(2)-PP-Dol alpha-1,2-mannosyltransferase) (Dol-P-Man:Man(8)GlcNAc(2)-PP-Dol alpha-1,2-mannosyltransferase), encoded by ALG9. NOTES: added after new annotation (PR #142)
- dolichyl D-mannosyl phosphate + G10596 ⇌ dolichyl phosphate + G10597 in the endoplasmic reticulum. Dol-P-Man:Man(7)GlcNAc(2)-PP-Dol alpha-1,6-mannosyltransferase (EC 2.4.1.260) (Asparagine-linked glycosylation protein 12) (Dolichyl-P-Man:Man(7)GlcNAc(2)-PP-dolichyl-alpha-1,6-mannosyltransferase) (Extracellular mutant protein 39) (Mannosyltransferase ALG12), encoded by ALG12. NOTES: added after new annotation (PR #142)
- Dolichyl beta-D-glucosyl phosphate + G00007 ⇌ dolichyl phosphate + H+ + G10598 in the endoplasmic reticulum. dolichyl beta-D-glucosyl phosphate:D-Man-alpha-(1->2)-D-Man-alpha-(1->2)-D-Man-alpha-(1->3)-[D-Man-alpha-(1->2)-D-Man-alpha-(1->3)-[D-Man-alpha-(1->2)-D-Man-alpha-(1->6)]-D-Man-alpha-(1->6)]-D-Man-beta-(1->4)-D-GlcNAc-beta-(1->4)-D-GlcNAc-diphosphodolichol alpha-1,3-glucosyltransferase (EC 2.4.1.267), encoded by ALG6. NOTES: added after new annotation (PR #142)
- Dolichyl beta-D-glucosyl phosphate + G10598 ⇌ dolichyl phosphate + H+ + G10599 in the endoplasmic reticulum. dolichyl beta-D-glucosyl phosphate:D-Glc-alpha-(1->3)-D-Man-alpha-(1->2)-D-Man-alpha-(1->2)-D-Man-alpha-(1->3)-[D-Man-alpha-(1->2)-D-Man-alpha-(1->3)-[D-Man-alpha-(1->2)-D-Man-alpha-(1->6)]-D-Man-alpha-(1->6)]-D-Man-beta-(1->4)-D-GlcNAc-beta-(1->4)-D-GlcNAc-diphosphodolichol alpha-1,3-glucosyltransferase (EC 2.4.1.265), encoded by ALG8. NOTES: added after new annotation (PR #142)
- dolichyl D-mannosyl phosphate + G00149 ⇌ dolichyl phosphate + H+ + G00140 in the endoplasmic reticulum. GPI mannosyltransferase 4 (EC 2.4.1.-) (GPI mannosyltransferase IV) (GPI-MT-IV), encoded by SMP3. NOTES: added after new annotation (PR #142)
- dolichyl phosphate + UDP-D-glucose ⇌ UDP + Dolichyl beta-D-glucosyl phosphate in the endoplasmic reticulum. UDPglucose:dolichyl-phosphate beta-D-glucosyltransferase (EC 2.4.1.117), encoded by ALG5. NOTES: added after new annotation (PR #142)
- Protein asparagine + G00008 ⇌ H+ + Dolichyl diphosphate + G00009 in the endoplasmic reticulum. Dolichyl-diphosphooligosaccharide--protein glycosyltransferase subunit STT3 (Oligosaccharyl transferase subunit STT3) (EC 2.4.99.18), encoded by STT3. NOTES: added after new annotation (PR #142)
- H2O + G00009 ⇌ G00171 + D-glucose in the endoplasmic reticulum. Mannosyl-oligosaccharide glucosidase (EC 3.2.1.106) (Processing A-glucosidase I) (Glucosidase I), encoded by CWH41. NOTES: added after new annotation (PR #142)
- H2O + G00171 ⇌ D-glucose + G00010 in the endoplasmic reticulum. Glucosidase 2 subunit alpha (EC 3.2.1.84) (Alpha-glucosidase II subunit alpha) (Glucosidase II subunit alpha) (Reversal of TOR2 lethality protein 2), encoded by ROT2. NOTES: added after new annotation (PR #142)
- H2O + G00010 ⇌ D-glucose + G00011 in the endoplasmic reticulum. Glucosidase 2 subunit alpha (EC 3.2.1.84) (Alpha-glucosidase II subunit alpha) (Glucosidase II subunit alpha) (Reversal of TOR2 lethality protein 2), encoded by ROT2. NOTES: added after new annotation (PR #142)
- 4 H2O + G00011 ⇌ G00012 + 4 D-mannose in the endoplasmic reticulum. Endoplasmic reticulum mannosyl-oligosaccharide 1,2-alpha-mannosidase (EC 3.2.1.113) (ER alpha-1,2-mannosidase) (Man(9)-alpha-mannosidase) (EC 3.2.1.-), encoded by MNS1 or MNL2. NOTES: added after new annotation (PR #142)
- H2O + G00011 ⇌ G10694 + D-mannose in the endoplasmic reticulum. alpha 1,2-mannosyloligosaccharide alpha-D-mannohydrolase (EC 3.2.1.113, 3.2.1.-), encoded by MNS1 or MNL2. NOTES: added after new annotation (PR #142)
- GDP-alpha-D-mannose + G10694 ⇌ H+ + GDP + G01813 in the endoplasmic reticulum. Initiation-specific alpha-1,6-mannosyltransferase (EC 2.4.1.232) (Outer chain elongation protein 1), encoded by OCH1. NOTES: added after new annotation (PR #142)
- dTTP [extracellular] ⇌ dTTP [cytoplasm]. dTTP uniport, no gene assigned.
- dTTP + H2O → diphosphate + dTMP + H+ in the cytoplasm. dTTP diphosphohydrolase (EC 3.6.1.9), encoded by HAM1. NOTES: added after new annotation (PR #142)
- dTMP + H2O → phosphate + thymidine in the cytoplasm. 5'-nucleotidase (dTMP), no gene assigned.
- ATP + thymidine → ADP + dTMP + H+ in the cytoplasm. thymidine kinase (ATP:thymidine), no gene assigned.
- thymidine [extracellular] ⇌ thymidine [cytoplasm]. thymidine transport, no gene assigned.
- dUDP [cytoplasm] ⇌ dUDP [nucleus]. dUDP diffusion, no gene assigned.
- farnesyl diphosphate [cytoplasm] ⇌ farnesyl diphosphate [mitochondrion]. farnesyl diphosphate transport, no gene assigned.
- myristate [extracellular] ⇌ myristate [cytoplasm]. myristate (n-C14:0) transport, no gene assigned.
- myristate [cytoplasm] ⇌ myristate [peroxisome]. fatty acid transport, encoded by PXA2 and PXA1.
- myristate [cytoplasm] ⇌ myristate [endoplasmic reticulum membrane]. myristate transport, cytoplasm-ER membrane, no gene assigned.
- myristate [endoplasmic reticulum membrane] ⇌ myristate [lipid particle]. myristate transport, ER membrane-lipid particle, no gene assigned.
- ATP + FMN + H+ → diphosphate + FAD in the mitochondrion. FMN adenylyltransferase, encoded by FAD1.
- formate [mitochondrion] → formate [cytoplasm]. formate transport, no gene assigned.
- formate [extracellular] ⇌ formate [cytoplasm]. formate transport, encoded by AQR1.
- ATP + D-fructose 1-phosphate → ADP + D-fructose 1,6-bisphosphate + H+ in the cytoplasm. fructose-1-phosphate kinase, no gene assigned.
- GDP [Golgi] ⇌ GDP [cytoplasm]. GDP transport, no gene assigned.
- GDP [cytoplasm] ⇌ GDP [nucleus]. GDP transport, no gene assigned.
- glycerol 3-phosphate [cytoplasm] ⇌ glycerol 3-phosphate [mitochondrion]. glycerol-3-phosphate shuttle, no gene assigned.
- glycerol 3-phosphate [mitochondrion] ⇌ glycerol 3-phosphate [mitochondrial membrane]. glycerol 3-phosphate transport, mitochondrion-mitochondrial membrane, no gene assigned.
- guanosine [extracellular] → guanosine [cytoplasm]. guanosine transport, no gene assigned.
- ATP + guanosine → ADP + GMP + H+ in the cytoplasm. guanosine kinase, no gene assigned.
- guanosine [cytoplasm] → guanosine [mitochondrion]. guanosine transport, no gene assigned.
- H+ [extracellular] → H+ [cytoplasm]. H+ diffusion, no gene assigned.
- H+ [cytoplasm] ⇌ H+ [endoplasmic reticulum]. H+ diffusion, no gene assigned.
- H+ [cytoplasm] ⇌ H+ [Golgi]. H+ diffusion, no gene assigned.
- H+ [cytoplasm] ⇌ H+ [lipid particle]. H+ diffusion, no gene assigned.
- H+ [cytoplasm] ⇌ H+ [nucleus]. H+ diffusion, no gene assigned.
- H+ [cytoplasm] ⇌ H+ [peroxisome]. H+ diffusion, no gene assigned.
- H+ [cytoplasm] ⇌ H+ [vacuole]. H+ diffusion, no gene assigned.
- palmitate [extracellular] ⇌ palmitate [cytoplasm]. hexadecanoate (n-C16:0) transport, no gene assigned.
- palmitate → 0.255421 fatty acid backbone + 0.256429 C16:0 chain in the cytoplasm. palmitate [cytoplasm] SLIME rxn, no gene assigned. NOTES: pseudo-reaction part of the SLIMEr formalism (PR #112); units in mg/gDWh
- palmitate [cytoplasm] ⇌ palmitate [peroxisome]. fatty acid transport, encoded by PXA2 and PXA1.
- palmitate [cytoplasm] ⇌ palmitate [endoplasmic reticulum membrane]. palmitate transport, cytoplasm-ER membrane, no gene assigned.
- palmitate [cytoplasm] ⇌ palmitate [lipid particle]. hexadecanoate (n-C16:0) transport, cytoplasm-lipid particle, no gene assigned.
- palmitate [cell envelope] ⇌ palmitate [cytoplasm]. palmitate transport, cell envelope-cytoplasm, no gene assigned.
- palmitate [mitochondrial membrane] ⇌ palmitate [cytoplasm]. palmitate transport, mitochondrial membrane-cytoplasm, no gene assigned.
- palmitoleate [extracellular] ⇌ palmitoleate [cytoplasm]. hexadecenoate (n-C16:1) transport, no gene assigned.
- palmitoleate → 0.253405 fatty acid backbone + 0.254413 C16:1 chain in the cytoplasm. palmitoleate [cytoplasm] SLIME rxn, no gene assigned. NOTES: pseudo-reaction part of the SLIMEr formalism (PR #112); units in mg/gDWh
- palmitoleate [cytoplasm] ⇌ palmitoleate [peroxisome]. fatty acid transport, no gene assigned.
- palmitoleate [cytoplasm] ⇌ palmitoleate [endoplasmic reticulum membrane]. palmitoleate transport, cytoplasm-ER membrane, no gene assigned.
- palmitoleate [cytoplasm] ⇌ palmitoleate [lipid particle]. hexadecenoate (n-C16:1) transport, cytoplasm-lipid particle, no gene assigned.
- palmitoleate [cell envelope] ⇌ palmitoleate [cytoplasm]. palmitoleate transport, cell envelope-cytoplasm, no gene assigned.
- hydrogen peroxide [cytoplasm] ⇌ hydrogen peroxide [nucleus]. hydrogen peroxide transport, no gene assigned.
- 3-hydroxy-3-methylglutaryl-CoA [cytoplasm] ⇌ 3-hydroxy-3-methylglutaryl-CoA [mitochondrion]. hydroxymethylglutaryl-CoA transport, no gene assigned.
- hypoxanthine [extracellular] ⇌ hypoxanthine [cytoplasm]. hypoxanthine transport, no gene assigned.
- indol-3-ylacetaldehyde [cytoplasm] ⇌ indol-3-ylacetaldehyde [mitochondrion]. indole-3-acetaldehyde transport, no gene assigned.
- indol-3-ylacetaldehyde [cytoplasm] ⇌ indol-3-ylacetaldehyde [extracellular]. indole-3-acetaldehyde transport, no gene assigned.
- inosine [extracellular] → inosine [cytoplasm]. inosine transport, no gene assigned.
- ATP + inosine → ADP + H+ + IMP in the cytoplasm. insosine kinase, no gene assigned.
- 1-pyrroline-3-hydroxy-5-carboxylic acid + H+ + H2O → L-4-hydroxyglutamic semialdehyde in the mitochondrion. L-1-pyrroline-3-hydroxy-5-carboxylate spontaneous conversion to L-4-hydroxyglutamate semialdehyde, no gene assigned.
- H+ + L-2-amino-3-oxobutanoate → aminoacetone + CO2 in the cytoplasm. L-2-amino-3-oxobutanoate decarboxylation (spontaneous), no gene assigned.
- aminoacetone + H2O + oxygen → ammonium + hydrogen peroxide + methylglyoxal in the cytoplasm. Aminoacetone:oxygen oxidoreductase(deaminating)(flavin-containing), no gene assigned.
- L-arabinitol [extracellular] ⇌ L-arabinitol [cytoplasm]. L-arabinitol transport, no gene assigned.
- L-arabinitol + NAD → H+ + NADH + L-xylulose in the cytoplasm. L-arabinitol:NAD+ 4-oxidoreductase (L-xylulose-forming) (EC 1.1.1.12), no gene assigned. NOTES: added after the Biolog update (PR #149); rhea:16381;D-arabinose_C Source